A KEGG organism pathway
Organism: Pseudoduganella plicata (Prokaryotes > Bacteria > Betaproteobacteria > Pseudoduganella)
Genes are placed on KEGG's reference pathway by orthology. The organism may not use every step.

Reaction sequence 1:
(1) D-Glucose 1-phosphate => dTDP-glucose. dTTP + D-Glucose 1-phosphate <=> Diphosphate + dTDP-glucose (R02328, EC 2.7.7.24). Catalysed by glucose-1-phosphate thymidylyltransferase: rfbA (E1742_12075).
(2) dTDP-glucose => dTDP-4-oxo-6-deoxy-D-glucose. dTDP-glucose <=> dTDP-4-oxo-6-deoxy-D-glucose + H2O (R06513, EC 4.2.1.46). Catalysed by dTDP-glucose 4,6-dehydratase: rfbB (E1742_12080).
(3) dTDP-4-oxo-6-deoxy-D-glucose <=> dTDP-4-dehydro-beta-L-rhamnose (R06514, EC 5.1.3.13). Catalysed by dTDP-4-dehydrorhamnose 3,5-epimerase: rfbC (E1742_12070).
(4) dTDP-4-dehydro-beta-L-rhamnose => dTDP-L-rhamnose. dTDP-L-rhamnose + NADP+ <=> dTDP-4-dehydro-beta-L-rhamnose + NADPH + H+ (R02777, EC 1.1.1.133). Catalysed by dTDP-4-dehydrorhamnose reductase: E1742_01000, rfbD (E1742_12065), E1742_19480.

Further reactions:
  D-Glucose 1-phosphate <=> D-Glucose 6-phosphate (R08639, EC 5.4.2.2). Catalysed by phosphoglucomutase: E1742_10785; phosphomannomutase / phosphoglucomutase: E1742_12050.
  1D-myo-Inositol 3-phosphate => myo-Inositol. 1D-myo-Inositol 3-phosphate + H2O <=> myo-Inositol + Orthophosphate (R01187, EC 3.1.3.25). Catalysed by myo-inositol-1(or 4)-monophosphatase: E1742_24810.
  D-Glucose => D-Glucose 6-phosphate. ATP + D-Glucose <=> ADP + D-Glucose 6-phosphate (R00299, EC 2.7.1.2). Catalysed by glucokinase: E1742_10755, E1742_22000.

Compounds on the reference map, across all species:
D-Glucose; D-Glucose 6-phosphate; D-Glucose 1-phosphate; myo-Inositol; Streptomycin; dTDP-4-dehydro-beta-L-rhamnose; 2,4,6/3,5-Pentahydroxycyclohexanone; dTDP-glucose; Streptidine 6-phosphate; Streptomycin 6-phosphate; 1-Amino-1-deoxy-scyllo-inositol; Dihydrostreptomycin 6-phosphate; 1-Amino-1-deoxy-scyllo-inositol 4-phosphate; 1-Guanidino-1-deoxy-scyllo-inositol 4-phosphate; 1D-1-Guanidino-3-amino-1,3-dideoxy-scyllo-inositol; dTDP-L-rhamnose; dTDP-L-dihydrostreptose; 1D-myo-Inositol 3-phosphate; 1-Guanidino-1-deoxy-scyllo-inositol; 1D-1-Guanidino-1-deoxy-3-dehydro-scyllo-inositol; O-(1->4)-alpha-L-Dihydrostreptosyl-streptidine 6-phosphate; NDP-N-methyl-L-glucosamine; N1-Amidinostreptamine 6-phosphate; dTDP-4-oxo-6-deoxy-D-glucose

The pathway described above: Streptomycin biosynthesis - Pseudoduganella plicata
KEGG pathway mpli00521
Class: Metabolism > Biosynthesis of other secondary metabolites

Streptomycin is an aminocyclitol-aminoglycoside antibiotic produced by Streptomyces griseus. Streptomycin consists of aminocyclitol (streptidine), 6-deoxyhexose (streptose), and N-methyl-L-glucosamine moieties, which are formed by independent biosynthetic pathways. All of the moieties are derived from D-glucose. The streptidine moiety is synthesized via myo-inositol, which is then oxidized at C-1 and transaminated to give scyllo-inosamine. After phosphorylation, the compound is transamidinated by arginine. The same procedure is repeated at the C-3 position. The streptose moiety is made from D-glucose via a dTDP-glucose pathway. The exact biosynthetic route for the N-methyl-L-glucosamine moiety is unknown, though the biosynthetic gene cluster have been proposed.

Modules complete in this genome:
  dTDP-L-Rha biosynthesis, Glc-1P => dTDP-L-Rha (M00793)

Related pathways:
  Polyketide sugar unit biosynthesis
